Organism: Acinetobacter celticus. Proteins placed by automatic annotation (unreviewed entries).

Sub-pathway: KDO(2)-lipid A from CMP-3-deoxy-D-manno-octulosonate and lipid IV(A)
Step 3 of 4: Kdo2-lipid IVA acyltransferase (EC 2.3.1.241). Genes: lpxL (BBP83_00770, A0A1C3CZX9)
  an alpha-Kdo-(2->4)-alpha-Kdo-(2->6)-lipid IVA + a fatty acyl-[ACP] = an alpha-Kdo-(2->4)-alpha-Kdo-(2->6)-(acyl)-lipid IVA + holo-[ACP] [RHEA:69396]

Not placed at a step:
Other members. Genes: acpP (BBP83_13035, A0A1C3CT73)

Pathway: KDO(2)-lipid A biosynthesis (glycolipid biosynthesis) in Acinetobacter celticus.
